L-lysine biosynthesis via DAP pathway in Caldanaerobius fijiensis DSM 17918

Class: Amino-acid biosynthesis. Proteins placed by automatic annotation (unreviewed entries).

Sub-pathway: (S)-tetrahydrodipicolinate from L-aspartate
Step 1 of 4: aspartate kinase (EC 2.7.2.4). Genes: SAMN02746089_00882 (A0A1M4WRL1)
  L-aspartate + ATP = 4-phospho-L-aspartate + ADP [RHEA:23776]
Step 2 of 4: aspartate-semialdehyde dehydrogenase (EC 1.2.1.11). Genes: asd (SAMN02746089_02318, A0A1M5DDV6)
  L-aspartate 4-semialdehyde + phosphate + NADP(+) = 4-phospho-L-aspartate + NADPH + H(+) [RHEA:24284]
Step 3 of 4: 4-hydroxy-tetrahydrodipicolinate synthase (EC 4.3.3.7). Genes: dapA (SAMN02746089_02317, A0A1M5DE33)
  L-aspartate 4-semialdehyde + pyruvate = (2S,4S)-4-hydroxy-2,3,4,5-tetrahydrodipicolinate + H2O + H(+) [RHEA:34171]
Step 4 of 4: 4-hydroxy-tetrahydrodipicolinate reductase (EC 1.17.1.8). Genes: dapB (SAMN02746089_02316, A0A1M5DDT4)
  (S)-2,3,4,5-tetrahydrodipicolinate + NAD(+) + H2O = (2S,4S)-4-hydroxy-2,3,4,5-tetrahydrodipicolinate + NADH + H(+) [RHEA:35323]
  (S)-2,3,4,5-tetrahydrodipicolinate + NADP(+) + H2O = (2S,4S)-4-hydroxy-2,3,4,5-tetrahydrodipicolinate + NADPH + H(+) [RHEA:35331]

Sub-pathway: LL-2,6-diaminopimelate from (S)-tetrahydrodipicolinate (acetylase route)
Step 1 of 3: tetrahydrodipicolinate N-acetyltransferase (EC 2.3.1.89). Genes: dapH (SAMN02746089_02315, A0A1M5DDP7)
  (S)-2,3,4,5-tetrahydrodipicolinate + acetyl-CoA + H2O = L-2-acetamido-6-oxoheptanedioate + CoA [RHEA:13085]

Sub-pathway: DL-2,6-diaminopimelate from LL-2,6-diaminopimelate
Step 1 of 1: diaminopimelate epimerase (EC 5.1.1.7). Genes: dapF (SAMN02746089_01469, A0A1M4ZPP5)
  (2S,6S)-2,6-diaminopimelate = meso-2,6-diaminopimelate [RHEA:15393]

Sub-pathway: L-lysine from DL-2,6-diaminopimelate
Step 1 of 1: diaminopimelate decarboxylase (EC 4.1.1.20). Genes: lysA (SAMN02746089_00512, A0A1M4UUT9)
  meso-2,6-diaminopimelate + H(+) = L-lysine + CO2 [RHEA:15101]
